Upstream protein: Nras
Organism: Mus musculus (translated from human by orthology)
Modification: phosphorylation
Evidence: text mining, prediction, high-throughput screens or automatic expansion of pathway diagrams; not curated as such by hand; the effect may be indirect

Proteins and sites reported downstream:
Braf: Thr636 [NCI-PID; PMID 12932319, 15710605, 19541618, 19933846, 8601312]; Ser639 [NCI-PID; PMID 12932319, 15710605, 19541618, 19933846, 8601312]
Chek1: Ser280 [REACH; PMID 24525230]
Raf1: Ser259 [NCI-PID; PMID 10205168, 12932319, 19541618, 19595761, 19933846, 7760835, 8601312]; Thr268 [NCI-PID; PMID 10531446, 11136732, 12750173, 12917261, 1386920, 1639773, 1708096, 1996324, 8805624]; Thr269 [NCI-PID; PMID 11134016, 11136732, 12750173, 16093354, 18775988, 19595761, 1990291, 8180183, 8332195, 8503013, 9665134]; Ser338 [NCI-PID; PMID 10205168, 11134016, 12932319, 16093354, 18775988, 19541618, 19595761, 1990291, 19933846, 7760835, 8180183, 8332195, 8503013, 8601312, 9665134]; Ser471 [NCI-PID; PMID 11134016, 16093354, 18775988, 19595761, 1990291, 8180183, 8332195, 8503013, 9665134]; Thr491 [NCI-PID; PMID 10205168, 12932319, 19541618, 19595761, 19933846, 7760835, 8601312]; Ser494 [NCI-PID; PMID 10205168, 12932319, 19541618, 19595761, 19933846, 7760835, 8601312]; Ser621 [NCI-PID; PMID 10205168, 12917261, 1386920, 1639773, 1708096, 1996324, 8340422, 8805624]
Rps6kb1: Thr412 [BEL-Large-Corpus; PMID 12515720]; Thr444 [BEL-Large-Corpus; PMID 12515720]; Ser447 [BEL-Large-Corpus; PMID 12515720]